Regulon: SapurV1A.0697s0070 targets
Species: Salix purpurea
Database: PlantRegMap
Method: promoter scan with the factor's binding motif, no further support

Genes with the motif in their promoter (953):
SapurV1A.0001s0020, SapurV1A.0001s1160, SapurV1A.0001s1170, SapurV1A.0001s1700, SapurV1A.0001s2490, SapurV1A.0001s2520, SapurV1A.0001s2610, SapurV1A.0001s2650, SapurV1A.0001s2900, SapurV1A.0002s0050, SapurV1A.0002s0060, SapurV1A.0002s1120, SapurV1A.0004s1040, SapurV1A.0006s0070, SapurV1A.0006s0110, SapurV1A.0006s0350, SapurV1A.0006s0430, SapurV1A.0006s0850, SapurV1A.0006s0890, SapurV1A.0007s0630, SapurV1A.0007s1200, SapurV1A.0008s0300, SapurV1A.0008s0410, SapurV1A.0009s0890, SapurV1A.0009s1170,
SapurV1A.0010s0390, SapurV1A.0010s1250, SapurV1A.0011s0240, SapurV1A.0011s0340, SapurV1A.0011s0800, SapurV1A.0012s0340, SapurV1A.0012s0590, SapurV1A.0013s0590, SapurV1A.0013s0960, SapurV1A.0014s0610, SapurV1A.0014s1000, SapurV1A.0015s0430, SapurV1A.0015s0760, SapurV1A.0016s0700, SapurV1A.0016s1060, SapurV1A.0017s0750, SapurV1A.0018s0150, SapurV1A.0018s0750, SapurV1A.0019s0150, SapurV1A.0020s0130, SapurV1A.0020s0720, SapurV1A.0021s0010, SapurV1A.0021s0270, SapurV1A.0022s0010, SapurV1A.0022s0680,
SapurV1A.0023s0130, SapurV1A.0023s1030, SapurV1A.0023s1080, SapurV1A.0027s0170, SapurV1A.0027s0320, SapurV1A.0027s0940, SapurV1A.0028s0080, SapurV1A.0028s0100, SapurV1A.0028s0610, SapurV1A.0030s0210, SapurV1A.0030s0390, SapurV1A.0030s0420, SapurV1A.0030s0480, SapurV1A.0031s0460, SapurV1A.0032s0430, SapurV1A.0034s0460, SapurV1A.0034s0590, SapurV1A.0034s0690, SapurV1A.0036s0030, SapurV1A.0036s0070, SapurV1A.0036s0270, SapurV1A.0036s0510, SapurV1A.0036s0780, SapurV1A.0036s1260, SapurV1A.0037s0540,
SapurV1A.0038s0320, SapurV1A.0038s0370, SapurV1A.0038s0590, SapurV1A.0039s0150, SapurV1A.0039s0480, SapurV1A.0039s0490, SapurV1A.0039s0610, SapurV1A.0040s0340, SapurV1A.0040s0430, SapurV1A.0041s0640, SapurV1A.0042s0240, SapurV1A.0042s0700, SapurV1A.0043s0360, SapurV1A.0043s0470, SapurV1A.0043s0540, SapurV1A.0043s0810, SapurV1A.0045s0080, SapurV1A.0045s0280, SapurV1A.0045s0490, SapurV1A.0046s0170, SapurV1A.0047s0060, SapurV1A.0047s0130, SapurV1A.0047s0370, SapurV1A.0048s0670, SapurV1A.0049s0130,
SapurV1A.0049s0220, SapurV1A.0050s0020, SapurV1A.0050s0210, SapurV1A.0051s0170, SapurV1A.0051s0360, SapurV1A.0051s0510, SapurV1A.0052s0190, SapurV1A.0052s0250, SapurV1A.0052s0450, SapurV1A.0052s0460, SapurV1A.0052s0610, SapurV1A.0053s0470, SapurV1A.0053s0760, SapurV1A.0053s0770, SapurV1A.0053s0810, SapurV1A.0053s0860, SapurV1A.0054s0440, SapurV1A.0055s0360, SapurV1A.0056s0550, SapurV1A.0056s0680, SapurV1A.0056s0730, SapurV1A.0057s0090, SapurV1A.0057s0420, SapurV1A.0058s0440, SapurV1A.0059s0300,
SapurV1A.0061s0390, SapurV1A.0062s0160, SapurV1A.0062s0260, SapurV1A.0063s0080, SapurV1A.0065s0040, SapurV1A.0065s0090, SapurV1A.0065s0260, SapurV1A.0067s0080, SapurV1A.0067s0580, SapurV1A.0068s0720, SapurV1A.0070s0140, SapurV1A.0070s0620, SapurV1A.0070s0820, SapurV1A.0070s0920, SapurV1A.0071s0510, SapurV1A.0072s0160, SapurV1A.0072s0200, SapurV1A.0072s0660, SapurV1A.0073s0120, SapurV1A.0073s0130, SapurV1A.0073s0140, SapurV1A.0073s0150, SapurV1A.0073s0160, SapurV1A.0076s0130, SapurV1A.0076s0190,
SapurV1A.0076s0430, SapurV1A.0077s0170, SapurV1A.0078s0460, SapurV1A.0079s0190, SapurV1A.0079s0200, SapurV1A.0081s0300, SapurV1A.0081s0580, SapurV1A.0084s0220, SapurV1A.0084s0320, SapurV1A.0085s0080, SapurV1A.0085s0500, SapurV1A.0086s0350, SapurV1A.0087s0020, SapurV1A.0087s0210, SapurV1A.0087s0220, SapurV1A.0088s0080, SapurV1A.0088s0510, SapurV1A.0088s0680, SapurV1A.0088s0700, SapurV1A.0089s0010, SapurV1A.0089s0020, SapurV1A.0089s0120, SapurV1A.0089s0280, SapurV1A.0089s0290, SapurV1A.0090s0020,
SapurV1A.0090s0040, SapurV1A.0090s0060, SapurV1A.0090s0080, SapurV1A.0091s0160, SapurV1A.0091s0330, SapurV1A.0093s0440, SapurV1A.0093s0500, SapurV1A.0095s0040, SapurV1A.0095s0050, SapurV1A.0095s0330, SapurV1A.0095s0370, SapurV1A.0095s0730, SapurV1A.0096s0230, SapurV1A.0096s0400, SapurV1A.0098s0160, SapurV1A.0098s0210, SapurV1A.0099s0420, SapurV1A.0100s0110, SapurV1A.0102s0020, SapurV1A.0102s0380, SapurV1A.0103s0050, SapurV1A.0103s0200, SapurV1A.0104s0110, SapurV1A.0105s0220, SapurV1A.0106s0050,
SapurV1A.0106s0270, SapurV1A.0107s0090, SapurV1A.0108s0220, SapurV1A.0108s0290, SapurV1A.0108s0300, SapurV1A.0108s0380, SapurV1A.0110s0250, SapurV1A.0110s0270, SapurV1A.0110s0310, SapurV1A.0110s0390, SapurV1A.0111s0100, SapurV1A.0111s0240, SapurV1A.0112s0160, SapurV1A.0113s0100, SapurV1A.0113s0460, SapurV1A.0114s0060, SapurV1A.0114s0120, SapurV1A.0114s0170, SapurV1A.0115s0360, SapurV1A.0115s0460, SapurV1A.0115s0490, SapurV1A.0117s0170, SapurV1A.0117s0370, SapurV1A.0117s0440, SapurV1A.0118s0190,
SapurV1A.0119s0510, SapurV1A.0121s0050, SapurV1A.0121s0090, SapurV1A.0122s0160, SapurV1A.0122s0170, SapurV1A.0124s0060, SapurV1A.0124s0270, SapurV1A.0124s0290, SapurV1A.0125s0440, SapurV1A.0125s0500, SapurV1A.0126s0370, SapurV1A.0127s0130, SapurV1A.0129s0390, SapurV1A.0129s0400, SapurV1A.0130s0510, SapurV1A.0133s0220, SapurV1A.0134s0060, SapurV1A.0134s0150, SapurV1A.0135s0270, SapurV1A.0135s0340, SapurV1A.0135s0350, SapurV1A.0136s0210, SapurV1A.0137s0100, SapurV1A.0139s0110, SapurV1A.0139s0140,
SapurV1A.0139s0370, SapurV1A.0139s0450, SapurV1A.0141s0010, SapurV1A.0142s0280, SapurV1A.0144s0070, SapurV1A.0144s0210, SapurV1A.0145s0030, SapurV1A.0145s0440, SapurV1A.0147s0020, SapurV1A.0148s0100, SapurV1A.0149s0480, SapurV1A.0151s0420, SapurV1A.0152s0010, SapurV1A.0152s0180, SapurV1A.0152s0410, SapurV1A.0153s0150, SapurV1A.0153s0200, SapurV1A.0153s0550, SapurV1A.0154s0160, SapurV1A.0155s0170, SapurV1A.0157s0160, SapurV1A.0158s0120, SapurV1A.0158s0180, SapurV1A.0159s0380, SapurV1A.0160s0070,
SapurV1A.0161s0090, SapurV1A.0161s0280, SapurV1A.0165s0140, SapurV1A.0167s0420, SapurV1A.0168s0010, SapurV1A.0168s0130, SapurV1A.0171s0040, SapurV1A.0171s0130, SapurV1A.0171s0290, SapurV1A.0172s0290, SapurV1A.0173s0340, SapurV1A.0173s0350, SapurV1A.0174s0210, SapurV1A.0176s0020, SapurV1A.0177s0100, SapurV1A.0179s0100, SapurV1A.0180s0010, SapurV1A.0180s0320, SapurV1A.0182s0230, SapurV1A.0183s0250, SapurV1A.0183s0290, SapurV1A.0184s0160, SapurV1A.0185s0220, SapurV1A.0187s0440, SapurV1A.0188s0420,
SapurV1A.0191s0140, SapurV1A.0192s0100, SapurV1A.0192s0230, SapurV1A.0192s0270, SapurV1A.0195s0070, SapurV1A.0196s0240, SapurV1A.0197s0010, SapurV1A.0198s0180, SapurV1A.0199s0010, SapurV1A.0199s0030, SapurV1A.0200s0230, SapurV1A.0202s0010, SapurV1A.0202s0100, SapurV1A.0202s0220, SapurV1A.0203s0080, SapurV1A.0204s0170, SapurV1A.0204s0200, SapurV1A.0205s0250, SapurV1A.0206s0200, SapurV1A.0206s0390, SapurV1A.0210s0160, SapurV1A.0211s0010, SapurV1A.0212s0040, SapurV1A.0213s0130, SapurV1A.0213s0220,
SapurV1A.0214s0440, SapurV1A.0215s0310, SapurV1A.0216s0380, SapurV1A.0216s0390, SapurV1A.0219s0440, SapurV1A.0219s0480, SapurV1A.0221s0240, SapurV1A.0222s0100, SapurV1A.0222s0270, SapurV1A.0222s0420, SapurV1A.0224s0090, SapurV1A.0225s0040, SapurV1A.0225s0080, SapurV1A.0225s0300, SapurV1A.0229s0020, SapurV1A.0229s0220, SapurV1A.0230s0210, SapurV1A.0231s0330, SapurV1A.0232s0190, SapurV1A.0233s0180, SapurV1A.0233s0190, SapurV1A.0236s0010, SapurV1A.0239s0290, SapurV1A.0242s0220, SapurV1A.0243s0030,
SapurV1A.0243s0200, SapurV1A.0243s0460, SapurV1A.0246s0010, SapurV1A.0246s0120, SapurV1A.0250s0050, SapurV1A.0250s0160, SapurV1A.0250s0210, SapurV1A.0253s0080, SapurV1A.0254s0040, SapurV1A.0255s0100, SapurV1A.0255s0190, SapurV1A.0257s0070, SapurV1A.0262s0330, SapurV1A.0262s0410, SapurV1A.0266s0110, SapurV1A.0266s0440, SapurV1A.0267s0060, SapurV1A.0267s0390, SapurV1A.0268s0110, SapurV1A.0269s0020, SapurV1A.0271s0250, SapurV1A.0273s0090, SapurV1A.0274s0160, SapurV1A.0275s0020, SapurV1A.0278s0310,
SapurV1A.0278s0330, SapurV1A.0279s0140, SapurV1A.0280s0020, SapurV1A.0280s0220, SapurV1A.0280s0310, SapurV1A.0281s0180, SapurV1A.0282s0070, SapurV1A.0283s0120, SapurV1A.0285s0260, SapurV1A.0285s0280, SapurV1A.0289s0130, SapurV1A.0290s0050, SapurV1A.0294s0050, SapurV1A.0295s0210, SapurV1A.0296s0030, SapurV1A.0297s0170, SapurV1A.0297s0200, SapurV1A.0302s0060, SapurV1A.0304s0120, SapurV1A.0305s0170, SapurV1A.0306s0270, SapurV1A.0307s0160, SapurV1A.0309s0280, SapurV1A.0310s0030, SapurV1A.0311s0090,
SapurV1A.0311s0110, SapurV1A.0311s0240, SapurV1A.0317s0380, SapurV1A.0319s0090, SapurV1A.0319s0140, SapurV1A.0320s0070, SapurV1A.0321s0180, SapurV1A.0322s0190, SapurV1A.0325s0240, SapurV1A.0326s0330, SapurV1A.0326s0390, SapurV1A.0327s0220, SapurV1A.0328s0040, SapurV1A.0328s0090, SapurV1A.0332s0130, SapurV1A.0333s0340, SapurV1A.0335s0050, SapurV1A.0335s0120, SapurV1A.0337s0050, SapurV1A.0341s0100, SapurV1A.0341s0110, SapurV1A.0341s0150, SapurV1A.0342s0130, SapurV1A.0344s0170, SapurV1A.0345s0040,
SapurV1A.0346s0050, SapurV1A.0346s0110, SapurV1A.0348s0030, SapurV1A.0349s0160, SapurV1A.0352s0220, SapurV1A.0354s0290, SapurV1A.0354s0350, SapurV1A.0357s0160, SapurV1A.0359s0030, SapurV1A.0362s0320, SapurV1A.0366s0020, SapurV1A.0367s0140, SapurV1A.0368s0340, SapurV1A.0369s0020, SapurV1A.0369s0360, SapurV1A.0369s0400, SapurV1A.0374s0090, SapurV1A.0374s0100, SapurV1A.0377s0140, SapurV1A.0377s0150, SapurV1A.0379s0310, SapurV1A.0380s0020, SapurV1A.0380s0110, SapurV1A.0381s0180, SapurV1A.0382s0220,
SapurV1A.0383s0050, SapurV1A.0384s0220, SapurV1A.0390s0210, SapurV1A.0390s0270, SapurV1A.0391s0010, SapurV1A.0391s0260, SapurV1A.0391s0300, SapurV1A.0392s0020, SapurV1A.0398s0150, SapurV1A.0401s0140, SapurV1A.0404s0060, SapurV1A.0406s0290, SapurV1A.0410s0020, SapurV1A.0410s0140, SapurV1A.0410s0210, SapurV1A.0411s0290, SapurV1A.0413s0070, SapurV1A.0415s0130, SapurV1A.0415s0140, SapurV1A.0418s0240, SapurV1A.0420s0360, SapurV1A.0421s0070, SapurV1A.0424s0170, SapurV1A.0425s0060, SapurV1A.0425s0140,
SapurV1A.0425s0150, SapurV1A.0427s0160, SapurV1A.0428s0060, SapurV1A.0432s0150, SapurV1A.0432s0180, SapurV1A.0433s0240, SapurV1A.0435s0040, SapurV1A.0439s0190, SapurV1A.0441s0020, SapurV1A.0444s0210, SapurV1A.0447s0190, SapurV1A.0448s0040, SapurV1A.0450s0050, SapurV1A.0450s0120, SapurV1A.0453s0110, SapurV1A.0454s0010, SapurV1A.0456s0220, SapurV1A.0459s0130, SapurV1A.0460s0150, SapurV1A.0463s0220, SapurV1A.0463s0240, SapurV1A.0463s0260, SapurV1A.0468s0190, SapurV1A.0468s0300, SapurV1A.0471s0070,
SapurV1A.0473s0170, SapurV1A.0478s0080, SapurV1A.0478s0150, SapurV1A.0478s0180, SapurV1A.0480s0080, SapurV1A.0480s0130, SapurV1A.0480s0160, SapurV1A.0486s0070, SapurV1A.0486s0080, SapurV1A.0489s0200, SapurV1A.0490s0060, SapurV1A.0494s0010, SapurV1A.0494s0180, SapurV1A.0499s0040, SapurV1A.0505s0080, SapurV1A.0506s0020, SapurV1A.0506s0030, SapurV1A.0508s0230, SapurV1A.0510s0120, SapurV1A.0510s0140, SapurV1A.0511s0030, SapurV1A.0511s0040, SapurV1A.0517s0250, SapurV1A.0520s0080, SapurV1A.0524s0070,
SapurV1A.0524s0140, SapurV1A.0532s0210, SapurV1A.0534s0150, SapurV1A.0537s0130, SapurV1A.0539s0020, SapurV1A.0540s0070, SapurV1A.0542s0190, SapurV1A.0543s0170, SapurV1A.0544s0120, SapurV1A.0547s0010, SapurV1A.0554s0200, SapurV1A.0554s0270, SapurV1A.0558s0140, SapurV1A.0561s0050, SapurV1A.0574s0230, SapurV1A.0576s0010, SapurV1A.0579s0100, SapurV1A.0579s0110, SapurV1A.0580s0130, SapurV1A.0581s0080, SapurV1A.0585s0030, SapurV1A.0588s0200, SapurV1A.0591s0050, SapurV1A.0592s0120, SapurV1A.0593s0090,
SapurV1A.0593s0190, SapurV1A.0601s0020, SapurV1A.0603s0060, SapurV1A.0604s0110, SapurV1A.0606s0020, SapurV1A.0610s0030, SapurV1A.0611s0050, SapurV1A.0612s0110, SapurV1A.0612s0200, SapurV1A.0613s0170, SapurV1A.0618s0120, SapurV1A.0621s0150, SapurV1A.0632s0180, SapurV1A.0633s0250, SapurV1A.0634s0100, SapurV1A.0637s0190, SapurV1A.0637s0200, SapurV1A.0640s0070, SapurV1A.0640s0210, SapurV1A.0642s0020, SapurV1A.0648s0020, SapurV1A.0650s0170, SapurV1A.0653s0030, SapurV1A.0656s0150, SapurV1A.0666s0060,
SapurV1A.0670s0170, SapurV1A.0672s0180, SapurV1A.0672s0200, SapurV1A.0674s0010, SapurV1A.0674s0020, SapurV1A.0677s0120, SapurV1A.0679s0160, SapurV1A.0684s0060, SapurV1A.0687s0040, SapurV1A.0689s0090, SapurV1A.0690s0080, SapurV1A.0691s0200, SapurV1A.0694s0040, SapurV1A.0697s0060, SapurV1A.0699s0050, SapurV1A.0699s0100, SapurV1A.0699s0110, SapurV1A.0699s0260, SapurV1A.0703s0160, SapurV1A.0705s0140, SapurV1A.0707s0040, SapurV1A.0709s0210, SapurV1A.0711s0030, SapurV1A.0716s0110, SapurV1A.0723s0070,
SapurV1A.0726s0130, SapurV1A.0727s0080, SapurV1A.0732s0090, SapurV1A.0733s0070, SapurV1A.0742s0140, SapurV1A.0744s0120, SapurV1A.0744s0150, SapurV1A.0750s0080, SapurV1A.0753s0070, SapurV1A.0757s0020, SapurV1A.0759s0130, SapurV1A.0759s0170, SapurV1A.0760s0060, SapurV1A.0761s0120, SapurV1A.0763s0080, SapurV1A.0766s0120, SapurV1A.0767s0110, SapurV1A.0768s0130, SapurV1A.0769s0210, SapurV1A.0786s0030, SapurV1A.0787s0030, SapurV1A.0789s0060, SapurV1A.0790s0010, SapurV1A.0793s0090, SapurV1A.0794s0050,
SapurV1A.0798s0130, SapurV1A.0800s0130, SapurV1A.0806s0080, SapurV1A.0806s0090, SapurV1A.0806s0140, SapurV1A.0806s0240, SapurV1A.0809s0060, SapurV1A.0810s0130, SapurV1A.0811s0010, SapurV1A.0811s0060, SapurV1A.0811s0100, SapurV1A.0817s0070, SapurV1A.0823s0030, SapurV1A.0831s0100, SapurV1A.0833s0010, SapurV1A.0833s0030, SapurV1A.0840s0030, SapurV1A.0841s0150, SapurV1A.0842s0110, SapurV1A.0842s0120, SapurV1A.0843s0190, SapurV1A.0846s0010, SapurV1A.0855s0070, SapurV1A.0857s0160, SapurV1A.0870s0090,
SapurV1A.0876s0050, SapurV1A.0881s0120, SapurV1A.0883s0060, SapurV1A.0888s0160, SapurV1A.0889s0010, SapurV1A.0894s0030, SapurV1A.0896s0120, SapurV1A.0897s0020, SapurV1A.0900s0070, SapurV1A.0907s0110, SapurV1A.0909s0010, SapurV1A.0909s0070, SapurV1A.0909s0130, SapurV1A.0909s0140, SapurV1A.0911s0070, SapurV1A.0911s0110, SapurV1A.0914s0040, SapurV1A.0918s0020, SapurV1A.0920s0140, SapurV1A.0920s0150, SapurV1A.0923s0100, SapurV1A.0927s0010, SapurV1A.0930s0010, SapurV1A.0932s0110, SapurV1A.0933s0010,
SapurV1A.0934s0020, SapurV1A.0937s0030, SapurV1A.0945s0070, SapurV1A.0953s0050, SapurV1A.0961s0140, SapurV1A.0963s0070, SapurV1A.0964s0050, SapurV1A.0965s0020, SapurV1A.0973s0050, SapurV1A.0973s0090, SapurV1A.0974s0090, SapurV1A.0978s0040, SapurV1A.0981s0150, SapurV1A.0985s0060, SapurV1A.0987s0040, SapurV1A.0989s0060, SapurV1A.0994s0060, SapurV1A.1001s0050, SapurV1A.1007s0010, SapurV1A.1009s0090, SapurV1A.1016s0100, SapurV1A.1021s0060, SapurV1A.1022s0030, SapurV1A.1027s0010, SapurV1A.1028s0030,
SapurV1A.1029s0090, SapurV1A.1030s0030, SapurV1A.1032s0100, SapurV1A.1034s0090, SapurV1A.1049s0020, SapurV1A.1053s0030, SapurV1A.1059s0060, SapurV1A.1064s0100, SapurV1A.1065s0050, SapurV1A.1065s0130, SapurV1A.1066s0050, SapurV1A.1067s0040, SapurV1A.1070s0030, SapurV1A.1078s0090, SapurV1A.1082s0040, SapurV1A.1082s0070, SapurV1A.1083s0100, SapurV1A.1083s0130, SapurV1A.1085s0010, SapurV1A.1090s0020, SapurV1A.1098s0040, SapurV1A.1100s0050, SapurV1A.1100s0130, SapurV1A.1105s0010, SapurV1A.1106s0050,
SapurV1A.1114s0010, SapurV1A.1117s0060, SapurV1A.1121s0070, SapurV1A.1128s0140, SapurV1A.1140s0040, SapurV1A.1148s0010, SapurV1A.1153s0060, SapurV1A.1154s0020, SapurV1A.1159s0040, SapurV1A.1159s0050, SapurV1A.1160s0010, SapurV1A.1160s0110, SapurV1A.1164s0010, SapurV1A.1167s0050, SapurV1A.1174s0010, SapurV1A.1176s0140, SapurV1A.1178s0060, SapurV1A.1182s0040, SapurV1A.1182s0050, SapurV1A.1188s0110, SapurV1A.1193s0050, SapurV1A.1207s0100, SapurV1A.1209s0040, SapurV1A.1226s0020, SapurV1A.1226s0040,
SapurV1A.1230s0070, SapurV1A.1233s0020, SapurV1A.1233s0080, SapurV1A.1241s0150, SapurV1A.1244s0050, SapurV1A.1247s0040, SapurV1A.1247s0050, SapurV1A.1250s0040, SapurV1A.1256s0030, SapurV1A.1266s0010, SapurV1A.1274s0010, SapurV1A.1276s0030, SapurV1A.1278s0020, SapurV1A.1300s0090, SapurV1A.1305s0080, SapurV1A.1313s0030, SapurV1A.1328s0060, SapurV1A.1336s0040, SapurV1A.1355s0050, SapurV1A.1375s0020, SapurV1A.1381s0010, SapurV1A.1383s0050, SapurV1A.1384s0030, SapurV1A.1389s0020, SapurV1A.1399s0020,
SapurV1A.1401s0020, SapurV1A.1403s0060, SapurV1A.1409s0110, SapurV1A.1412s0030, SapurV1A.1423s0020, SapurV1A.1425s0030, SapurV1A.1426s0040, SapurV1A.1428s0020, SapurV1A.1436s0020, SapurV1A.1442s0060, SapurV1A.1444s0040, SapurV1A.1445s0010, SapurV1A.1447s0050, SapurV1A.1456s0030, SapurV1A.1467s0050, SapurV1A.1472s0010, SapurV1A.1472s0030, SapurV1A.1472s0040, SapurV1A.1486s0100, SapurV1A.1491s0060, SapurV1A.1496s0030, SapurV1A.1496s0040, SapurV1A.1508s0030, SapurV1A.1532s0080, SapurV1A.1534s0030,
SapurV1A.1542s0040, SapurV1A.1549s0050, SapurV1A.1557s0010, SapurV1A.1557s0030, SapurV1A.1561s0030, SapurV1A.1567s0020, SapurV1A.1573s0020, SapurV1A.1575s0020, SapurV1A.1578s0020, SapurV1A.1581s0080, SapurV1A.1611s0010, SapurV1A.1622s0060, SapurV1A.1623s0060, SapurV1A.1636s0010, SapurV1A.1646s0020, SapurV1A.1647s0040, SapurV1A.1652s0020, SapurV1A.1665s0030, SapurV1A.1667s0020, SapurV1A.1670s0010, SapurV1A.1679s0020, SapurV1A.1681s0010, SapurV1A.1694s0020, SapurV1A.1720s0020, SapurV1A.1736s0050,
SapurV1A.1756s0040, SapurV1A.1757s0010, SapurV1A.1775s0020, SapurV1A.1788s0010, SapurV1A.1791s0020, SapurV1A.1824s0010, SapurV1A.1827s0010, SapurV1A.1829s0040, SapurV1A.1850s0010, SapurV1A.1851s0060, SapurV1A.1877s0050, SapurV1A.1878s0040, SapurV1A.1896s0010, SapurV1A.1940s0010, SapurV1A.1954s0020, SapurV1A.1961s0010, SapurV1A.1972s0010, SapurV1A.1979s0040, SapurV1A.2014s0020, SapurV1A.2032s0020, SapurV1A.2039s0010, SapurV1A.2044s0040, SapurV1A.2107s0020, SapurV1A.2132s0020, SapurV1A.2134s0010,
SapurV1A.2185s0010, SapurV1A.2200s0030, SapurV1A.2240s0040, SapurV1A.2261s0030, SapurV1A.2262s0020, SapurV1A.2264s0020, SapurV1A.2268s0060, SapurV1A.2292s0060, SapurV1A.2306s0020, SapurV1A.2325s0040, SapurV1A.2343s0030, SapurV1A.2343s0050, SapurV1A.2409s0010, SapurV1A.2421s0010, SapurV1A.2421s0030, SapurV1A.2421s0050, SapurV1A.2423s0010, SapurV1A.2489s0030, SapurV1A.2495s0040, SapurV1A.2577s0010, SapurV1A.2588s0020, SapurV1A.2611s0010, SapurV1A.2631s0050, SapurV1A.2643s0020, SapurV1A.2651s0010,
SapurV1A.2657s0010, SapurV1A.2659s0010, SapurV1A.2662s0030, SapurV1A.2705s0010, SapurV1A.2709s0010, SapurV1A.2711s0010, SapurV1A.2722s0040, SapurV1A.2792s0010, SapurV1A.2810s0040, SapurV1A.2868s0010, SapurV1A.2873s0020, SapurV1A.2889s0010, SapurV1A.2912s0010, SapurV1A.2919s0030, SapurV1A.2919s0040, SapurV1A.2921s0030, SapurV1A.2926s0020, SapurV1A.2927s0020, SapurV1A.2935s0010, SapurV1A.2939s0010, SapurV1A.2953s0020, SapurV1A.2958s0010, SapurV1A.2987s0010, SapurV1A.3046s0010, SapurV1A.3072s0020,
SapurV1A.3276s0010, SapurV1A.3328s0020, SapurV1A.3348s0020, SapurV1A.3352s0030, SapurV1A.3357s0020, SapurV1A.3361s0020, SapurV1A.3385s0020, SapurV1A.3392s0020, SapurV1A.3405s0010, SapurV1A.3430s0010, SapurV1A.3431s0010, SapurV1A.3468s0010, SapurV1A.3540s0010, SapurV1A.3550s0010, SapurV1A.3563s0010, SapurV1A.3584s0010, SapurV1A.3663s0010, SapurV1A.3675s0020, SapurV1A.3753s0040, SapurV1A.3756s0010, SapurV1A.3763s0010, SapurV1A.3887s0010, SapurV1A.3905s0020, SapurV1A.4043s0010, SapurV1A.4061s0020,
SapurV1A.4073s0010, SapurV1A.4158s0020, SapurV1A.4183s0010, SapurV1A.4216s0020, SapurV1A.4225s0010, SapurV1A.4363s0010, SapurV1A.4391s0010, SapurV1A.4468s0010, SapurV1A.4585s0010, SapurV1A.4605s0010, SapurV1A.4643s0010, SapurV1A.4681s0010, SapurV1A.4828s0010, SapurV1A.4906s0010, SapurV1A.4929s0020, SapurV1A.4971s0010, SapurV1A.5021s0010, SapurV1A.5043s0010, SapurV1A.5080s0010, SapurV1A.5165s0010, SapurV1A.5197s0010, SapurV1A.5297s0010, SapurV1A.5426s0020, SapurV1A.5454s0010, SapurV1A.5529s0010,
SapurV1A.5726s0020, SapurV1A.5755s0010, SapurV1A.7109s0010
